Dopamine biosynthesis in Climacteris rufus

Class: Catecholamine biosynthesis. Proteins placed by automatic annotation (unreviewed entries).

Other members. Genes: Th_0 (CLIRUF_R09441, A0A7K6QPG2)
